Glycerol degradation via glycerol kinase pathway in Saccharothrix syringae

Class: Polyol metabolism. Proteins placed by automatic annotation (unreviewed entries).

Sub-pathway: sn-glycerol 3-phosphate from glycerol
Step 1 of 1: glycerol kinase (EC 2.7.1.30). Genes: glpK (EKG83_42750, A0A5Q0HAM2)
  glycerol + ATP = sn-glycerol 3-phosphate + ADP + H(+) [RHEA:21644]
